Organism: Sorghum bicolor
Source: MapMan bin assignment (PLAZA 5.0)

Systemic signalling (10):
LOC8057178, LOC8061009, LOC8071526, Sobic.001G348200, Sobic.001G348300, Sobic.001G348400, Sobic.001G348500, Sobic.002G228800, Sobic.007G158000, Sobic.010G259001

Nitrate system (12):
LOC8055638 LOC8058104 LOC8059535 LOC8066510 LOC8067856 LOC8069516 LOC8070606 LOC8073590 LOC8077550 LOC8078590 LOC8085190 LOC8085192

Nitrate (4):
- LOC8075200 (ferredoxin--nitrite reductase, chloroplastic)
- LOC8078943 (nitrate reductase [NAD(P)H])
- LOC8083522 (nitrate reductase [NADH])
- LOC8055422 (nitrate reductase [NADH] 3)

Ammonium (7):
LOC110431761, LOC110434374, LOC110436381, LOC8056868, LOC8068026, LOC8073135, LOC8074568

Glutamate deamination (3):
- LOC110433762 (glutamate dehydrogenase)
- LOC8078593 (NADP-specific glutamate dehydrogenase)
- LOC8055934 (glutamate dehydrogenase 2, mitochondrial)

Aspartate aminotransferase (3):
- LOC110435098 (aspartate aminotransferase, mitochondrial)
- LOC110433801 (aspartate aminotransferase, cytoplasmic)
- LOC110434826 (aspartate aminotransferase, chloroplastic)

MapMan bin: Nutrient uptake > nitrogen assimilation
Identifier: 25.1
Parent bin: Nutrient uptake
Child terms with annotated genes: Nutrient uptake > nitrogen assimilation > systemic nitrogen signalling (10); Nutrient uptake > nitrogen assimilation > nitrate uptake system (12); Nutrient uptake > nitrogen assimilation > nitrate assimilation (4); Nutrient uptake > nitrogen assimilation > ammonium assimilation (7); Nutrient uptake > nitrogen assimilation > glutamate deamination (3); Nutrient uptake > nitrogen assimilation > aspartate aminotransferase (3)
